Organism: Bradyrhizobium forestalis. Proteins placed by automatic annotation (unreviewed entries).

Sub-pathway: D-alanine from L-alanine
Step 1 of 1: alanine racemase (EC 5.1.1.1). Genes: alr (CVM73_23630, A0A2M8R4W9)
  L-alanine = D-alanine [RHEA:20249]

Pathway: D-alanine biosynthesis (amino-acid biosynthesis) in Bradyrhizobium forestalis.
